Organism: Miscanthus sinensis
Source: MapMan bin assignment (PLAZA 5.0)

Genes assigned to this bin (5):
Misin14G032000, Misin15G009200, Misin16G181100, Misin16G181300, Misin17G182100

MapMan bin: Protein homeostasis > autophagy > nucleation complexes > complex-II component VPS38/UVRAG
Identifier: 19.3.2.6
Parent bin: Protein homeostasis > autophagy > nucleation complexes
